One subsystem of EMBL GEMs Afipia felis ATCC 53690, a genome-scale metabolic model of Afipia felis ATCC 53690: 4 reactions and 2 genes.
The model file names no subsystems; reactions are grouped by the subsystem or pathway that their identifiers have in BiGG, VMH, KEGG or MetaCyc, so a group may be only a fragment of its pathway.

reaction | equation | compartment | EC | gene rule | PMID
4 hydroxyphenylacetate 3 monooxygenase FADH2 | Flavin adenine dinucleotide reduced + O2 + 4-Hydroxyphenylacetate => Flavin adenine dinucleotide oxidized + H2O + 3-4-Dihydroxyphenylacetate | cytosol | 1.14.14.9 | WP_002715120.1 | -
3 4 dihydroxyphenylacetate 2 3 dioxygenase | O2 + 3-4-Dihydroxyphenylacetate => H+ + 2-Hydroxy-5-carboxymethylmuconate-Semialdehyde | cytosol | 1.13.11.15 | - | -
4 carboxy 2 hydroxymuconate 6 semialdehyde dehydrogenase | H2O + Nicotinamide adenine dinucleotide + 2-Hydroxy-5-carboxymethylmuconate-Semialdehyde => 2 H+ + Nicotinamide adenine dinucleotide - reduced + 5-Carboxymethyl-2-hydroxymuconate | cytosol | 1.2.1.60 | - | -
5 carboxy 2 oxohept 3 enedioate decarboxylation | H+ + 5-Carboxy-2-oxohept-3-enedioate => CO2 + 2-Hydroxyhepta-2-4-dienedioate | cytosol | - | WP_002716248.1 | -

Genes: WP_002715120.1, WP_002716248.1

Subsystem: 4 hydroxyphenylacetate catabolism